A KEGG organism pathway
Organism: Fusarium keratoplasticum (Eukaryotes > Fungi > Ascomycetes > Sordariomycetes)
Genes are placed on KEGG's reference pathway by orthology. The organism may not use every step.

Reactions:
  3-Oxo-OPC8-CoA => OPC6-CoA. OPC6-CoA + Acetyl-CoA <=> CoA + 3-Oxo-OPC8-CoA (R07891, EC 2.3.1.16). Catalysed by acetyl-CoA acyltransferase 1: NCS57_00218000, NCS57_00290400, NCS57_00367900, NCS57_00789100, NCS57_00841200.
  3-Oxo-OPC6-CoA => OPC4-CoA. OPC4-CoA + Acetyl-CoA <=> CoA + 3-Oxo-OPC6-CoA (R07895, EC 2.3.1.16). Catalysed by acetyl-CoA acyltransferase 1: NCS57_00218000, NCS57_00290400, NCS57_00367900, NCS57_00789100, NCS57_00841200.
  3-Oxo-OPC4-CoA => (+)-7-Isojasmonic acid CoA. (+)-7-Isojasmonic acid CoA + Acetyl-CoA <=> CoA + 3-Oxo-OPC4-CoA (R07899, EC 2.3.1.16). Catalysed by acetyl-CoA acyltransferase 1: NCS57_00218000, NCS57_00290400, NCS57_00367900, NCS57_00789100, NCS57_00841200.
  Phosphatidylcholine => (9Z,12Z,15Z)-Octadecatrienoic acid. Phosphatidylcholine + H2O <=> 1-Acyl-sn-glycero-3-phosphocholine + (9Z,12Z,15Z)-Octadecatrienoic acid (R07859, EC 3.1.1.4). Catalysed by TAG lipase / steryl ester hydrolase / phospholipase A2 / LPA acyltransferase: NCS57_01101100; cytosolic phospholipase A2: NCS57_01238700, NCS57_01429100.

Other genes on the map:
  NCS57_00934100: Acyl-coenzyme

This pathway is alpha-Linolenic acid metabolism - Fusarium keratoplasticum.
KEGG pathway fkr00592
Class: Metabolism > Lipid metabolism
